Organism: Allorhodopirellula heiligendammensis. Proteins placed by automatic annotation (unreviewed entries).

Sub-pathway: adenosylcobalamin from cob(II)yrinate a,c-diamide
Step 2 of 7: corrinoid adenosyltransferase (EC 2.5.1.17). Genes: yvqK (Poly21_43450, A0A5C6BG11)
  2 cob(II)alamin + reduced [electron-transfer flavoprotein] + 2 ATP = 2 adenosylcob(III)alamin + 2 triphosphate + oxidized [electron-transfer flavoprotein] + 3 H(+) [RHEA:28671]
  2 cob(II)yrinate a,c diamide + reduced [electron-transfer flavoprotein] + 2 ATP = 2 adenosylcob(III)yrinate a,c-diamide + 2 triphosphate + oxidized [electron-transfer flavoprotein] + 3 H(+) [RHEA:11528]
Step 5 of 7: adenosylcobinamide-phosphate guanylyltransferase (EC 2.7.7.62); adenosylcobinamide kinase (EC 2.7.1.156). Genes: cobU (Poly21_24930, A0A5C6BTF1)
  adenosylcob(III)inamide phosphate + GTP + H(+) = adenosylcob(III)inamide-GDP + diphosphate [RHEA:22712]
  adenosylcob(III)inamide + GTP = adenosylcob(III)inamide phosphate + GDP + H(+) [RHEA:15765]
  adenosylcob(III)inamide + ATP = adenosylcob(III)inamide phosphate + ADP + H(+) [RHEA:15769]
Step 7 of 7: adenosylcobinamide-GDP ribazoletransferase (EC 2.7.8.26). Genes: cobS (Poly21_24830, A0A5C6BTE1)
  alpha-ribazole 5'-phosphate + adenosylcob(III)inamide-GDP = adenosylcob(III)alamin 5'-phosphate + GMP + H(+) [RHEA:23560]
  alpha-ribazole + adenosylcob(III)inamide-GDP = adenosylcob(III)alamin + GMP + H(+) [RHEA:16049]

Not placed at a step:
Other members. Genes: cobQ (Poly21_24950, A0A5C6BST2), cobD (Poly21_24890, A0A5C6BWX4)

Pathway: adenosylcobalamin biosynthesis (cofactor biosynthesis) in Allorhodopirellula heiligendammensis.
